# Acarbose and validamycin biosynthesis - Luteimonas fraxinea
KEGG pathway lfx00525
Organism: Luteimonas fraxinea (Prokaryotes > Bacteria > other Gammaproteobacteria > Luteimonas)
The steps and any description are KEGG's general ones. This genome's genes are matched to them by orthology.
Class: Metabolism > Biosynthesis of other secondary metabolites

## Reactions
  D-Glucose 1-phosphate => dTDP-glucose. dTTP + D-Glucose 1-phosphate <=> Diphosphate + dTDP-glucose (R02328, EC 2.7.7.24). Catalysed by glucose-1-phosphate thymidylyltransferase: rfbA (LU699_11995).
  dTDP-glucose => dTDP-4-oxo-6-deoxy-D-glucose. dTDP-glucose <=> dTDP-4-oxo-6-deoxy-D-glucose + H2O (R06513, EC 4.2.1.46). Catalysed by dTDP-glucose 4,6-dehydratase: rfbB (LU699_11990).
